MapMan bin: Protein homeostasis > protein quality control > ribosome-associated chaperone activities > co-chaperone (ZRF)
Species: Arabidopsis thaliana
Database: MapMan bin assignment (PLAZA 5.0)
Identifier: 19.1.2.3
Parent bin: Protein homeostasis > protein quality control > ribosome-associated chaperone activities

Genes assigned to this bin (2):
- AT3G11450 (DnaJ and Myb-like DNA-binding domain-containing protein)
- AT5G06110 (DnaJ and myb-like DNA-binding domain-containing protein)
